Mycolic acid biosynthesis in Streptomyces violaceoruber

Class: Lipid metabolism. Proteins placed by automatic annotation (unreviewed entries).

Member: enoyl-[acyl-carrier-protein] reductase (NADH) (EC 1.3.1.9). Genes: B1H20_06075 (A0A1V0U7C9)
  a 2,3-saturated acyl-[ACP] + NAD(+) = a (2E)-enoyl-[ACP] + NADH + H(+) [RHEA:10240]
